A KEGG organism pathway
Organism: Herpetosiphon aurantiacus (Prokaryotes > Bacteria > Chloroflexota > Herpetosiphon)
Genes are placed on KEGG's reference pathway by orthology. The organism may not use every step.

## Reaction sequence 1
1. L-Glutamate => L-Glutamyl-tRNA(Glu). tRNA(Glu) + L-Glutamate + ATP <=> L-Glutamyl-tRNA(Glu) + Diphosphate + AMP (R05578, EC 6.1.1.17). Catalysed by glutamyl-tRNA synthetase: Haur_0757.
2. L-Glutamyl-tRNA(Glu) => (S)-4-Amino-5-oxopentanoate. L-Glutamyl-tRNA(Glu) + NADPH + H+ <=> (S)-4-Amino-5-oxopentanoate + tRNA(Glu) + NADP+ (R04109, EC 1.2.1.70). Catalysed by glutamyl-tRNA reductase: Haur_3544.
3. (S)-4-Amino-5-oxopentanoate => 5-Aminolevulinate. 5-Aminolevulinate <=> (S)-4-Amino-5-oxopentanoate (R02272, EC 5.4.3.8). Catalysed by glutamate-1-semialdehyde 2,1-aminomutase: Haur_3551.
4. 5-Aminolevulinate => Porphobilinogen. 2 5-Aminolevulinate <=> Porphobilinogen + 2 H2O (R00036, EC 4.2.1.24). Catalysed by porphobilinogen synthase: Haur_3550.
5. Porphobilinogen => Hydroxymethylbilane. 4 Porphobilinogen + H2O <=> Hydroxymethylbilane + 4 Ammonia (R00084, EC 2.5.1.61). Catalysed by hydroxymethylbilane synthase: Haur_3548.
6. Hydroxymethylbilane => Uroporphyrinogen III. Hydroxymethylbilane <=> Uroporphyrinogen III + H2O (R03165, EC 4.2.1.75). Catalysed by uroporphyrinogen-III synthase: Haur_2335, Haur_3549.
7. Uroporphyrinogen III => Coproporphyrinogen III. Uroporphyrinogen III <=> Coproporphyrinogen III + 4 CO2 (R03197, EC 4.1.1.37). Catalysed by uroporphyrinogen decarboxylase: Haur_3546.
8. Coproporphyrinogen III => Protoporphyrinogen IX. Coproporphyrinogen III + 2 S-Adenosyl-L-methionine <=> Protoporphyrinogen IX + 2 CO2 + 2 L-Methionine + 2 5'-Deoxyadenosine (R06895, EC 1.3.98.3). Catalysed by oxygen-independent coproporphyrinogen III oxidase: Haur_1841.
9. Protoporphyrinogen IX => Protoporphyrin. Protoporphyrinogen IX + 3 Oxygen <=> Protoporphyrin + 3 Hydrogen peroxide (R03222, EC 1.3.3.4). Catalysed by protoporphyrinogen/coproporphyrinogen III oxidase: Haur_4659. Alternatively: Protoporphyrinogen IX + 3 Quinone <=> Protoporphyrin + 3 Hydroquinone (R09489, EC 1.3.5.3). Catalysed by menaquinone-dependent protoporphyrinogen oxidase: Haur_1699.
10. Protoporphyrin => Heme. Protoporphyrin + Fe2+ <=> Heme + 2 H+ (R00310, EC 4.98.1.1). Catalysed by protoporphyrin/coproporphyrin ferrochelatase: Haur_3547.

## Reaction sequence 2 (genes listed for only part of it)
1. Cob(II)yrinate a,c diamide => Adenosyl cobyrinate a,c diamide. 2 ATP + 2 Cob(II)yrinate a,c diamide + [Reduced NADPH---hemoprotein reductase] <=> 2 Triphosphate + 2 Adenosyl cobyrinate a,c diamide + [Oxidized NADPH---hemoprotein reductase] (R12184, EC 2.5.1.17). Catalysed by cob(I)alamin adenosyltransferase: Haur_3694; cob(I)alamin adenosyltransferase: Haur_1060.
2. Adenosyl cobyrinate a,c diamide => Adenosyl cobyrinate hexaamide. Adenosyl cobyrinate a,c diamide + 4 L-Glutamine + 4 ATP + 4 H2O <=> Adenosyl cobyrinate hexaamide + 4 L-Glutamate + 4 Orthophosphate + 4 ADP (R05225, EC 6.3.5.10). Catalysed by adenosylcobyric acid synthase: Haur_1051.
3. Adenosyl cobyrinate hexaamide => Adenosyl cobinamide. ATP + Adenosyl cobyrinate hexaamide + (R)-1-Aminopropan-2-ol <=> ADP + Orthophosphate + Adenosyl cobinamide (R07302, EC 6.3.1.10). Catalysed by adenosylcobinamide-phosphate synthase: Haur_1057.
4. Adenosyl cobinamide => Adenosyl cobinamide phosphate. Adenosyl cobinamide + ATP <=> Adenosyl cobinamide phosphate + ADP (R05221, EC 2.7.1.156). Catalysed by adenosylcobinamide kinase / adenosylcobinamide-phosphate guanylyltransferase: Haur_1053. Alternatively: Adenosyl cobinamide + GTP <=> Adenosyl cobinamide phosphate + GDP (R06558, EC 2.7.1.156). Catalysed by adenosylcobinamide kinase / adenosylcobinamide-phosphate guanylyltransferase: Haur_1053.
* Alternative to steps 3-4: Adenosyl cobyrinate hexaamide => Adenosyl cobinamide phosphate. Adenosyl cobyrinate hexaamide + D-1-Aminopropan-2-ol O-phosphate + ATP <=> Adenosyl cobinamide phosphate + ADP + Orthophosphate (R06529, EC 6.3.1.10). Catalysed by adenosylcobinamide-phosphate synthase: Haur_1057.
5. Adenosyl cobinamide phosphate => Adenosine-GDP-cobinamide. Adenosyl cobinamide phosphate + GTP <=> Adenosine-GDP-cobinamide + Diphosphate (R05222, EC 2.7.7.62). Catalysed by adenosylcobinamide kinase / adenosylcobinamide-phosphate guanylyltransferase: Haur_1053.
6. New starting compound: Dimethylbenzimidazole => N1-(5-Phospho-alpha-D-ribosyl)-5,6-dimethylbenzimidazole. Nicotinate D-ribonucleotide + Dimethylbenzimidazole <=> Nicotinate + N1-(5-Phospho-alpha-D-ribosyl)-5,6-dimethylbenzimidazole + H+ (R04148, EC 2.4.2.21). Catalysed by nicotinate-nucleotide--dimethylbenzimidazole phosphoribosyltransferase: Haur_3263.
7. N1-(5-Phospho-alpha-D-ribosyl)-5,6-dimethylbenzimidazole => alpha-Ribazole. Reaction R04594. No gene is listed for this step.
8. Adenosine-GDP-cobinamide + alpha-Ribazole => Cobamide coenzyme. Cobamide coenzyme + GMP <=> Adenosine-GDP-cobinamide + alpha-Ribazole (R05223, EC 2.7.8.26). Catalysed by adenosylcobinamide-GDP ribazoletransferase: Haur_4390.

## Reaction sequence 3 (genes listed for only part of it)
1. L-Glutamyl-tRNA(Glu) => (S)-4-Amino-5-oxopentanoate. Reaction R04109 (Haur_3544), as in step 2 of reaction sequence 1.
2. (S)-4-Amino-5-oxopentanoate => 5-Aminolevulinate. Reaction R02272 (Haur_3551), as in step 3 of reaction sequence 1.
3. 5-Aminolevulinate => Porphobilinogen. Reaction R00036 (Haur_3550), as in step 4 of reaction sequence 1.
4. Porphobilinogen => Hydroxymethylbilane. Reaction R00084 (Haur_3548), as in step 5 of reaction sequence 1.
5. Hydroxymethylbilane => Uroporphyrinogen III. Reaction R03165 (Haur_2335, Haur_3549), as in step 6 of reaction sequence 1.
6. Uroporphyrinogen III => Coproporphyrinogen III. Reaction R03197 (Haur_3546), as in step 7 of reaction sequence 1.
7. Coproporphyrinogen III => Coproporphyrin III. Coproporphyrinogen III + 3 Oxygen <=> Coproporphyrin III + 3 Hydrogen peroxide (R04178, EC 1.3.3.15). Catalysed by protoporphyrinogen/coproporphyrinogen III oxidase: Haur_4659.
8. Coproporphyrin III => Fe-coproporphyrin III. Fe-coproporphyrin III + 2 H+ <=> Coproporphyrin III + Fe2+ (R11329, EC 4.99.1.9). Catalysed by protoporphyrin/coproporphyrin ferrochelatase: Haur_3547.
9. Fe-coproporphyrin III => Heme. Reaction R11522. No gene is listed for this step.

## Reaction sequence 4 (genes listed for only part of it)
1. L-Glutamyl-tRNA(Glu) => (S)-4-Amino-5-oxopentanoate. Reaction R04109 (Haur_3544), as in step 2 of reaction sequence 1.
2. (S)-4-Amino-5-oxopentanoate => 5-Aminolevulinate. Reaction R02272 (Haur_3551), as in step 3 of reaction sequence 1.
3. 5-Aminolevulinate => Porphobilinogen. Reaction R00036 (Haur_3550), as in step 4 of reaction sequence 1.
4. Porphobilinogen => Hydroxymethylbilane. Reaction R00084 (Haur_3548), as in step 5 of reaction sequence 1.
5. Hydroxymethylbilane => Uroporphyrinogen III. Reaction R03165 (Haur_2335, Haur_3549), as in step 6 of reaction sequence 1.
6. Uroporphyrinogen III => Precorrin 2. 2 S-Adenosyl-L-methionine + Uroporphyrinogen III <=> 2 S-Adenosyl-L-homocysteine + Precorrin 2 (R03194, EC 2.1.1.107). Catalysed by uroporphyrin-III C-methyltransferase: Haur_1744.
7. Precorrin 2 => Sirohydrochlorin. Precorrin 2 + NAD+ <=> Sirohydrochlorin + NADH + H+ (R03947, EC 1.3.1.76). Catalysed by precorrin-2 dehydrogenase: Haur_1745.
8. Sirohydrochlorin => Siroheme. Reaction R02864. No gene is listed for this step.

## Further reactions
* Sirohydrochlorin => Cobalt-sirohydrochlorin. Sirohydrochlorin + Cobalt ion <=> Cobalt-sirohydrochlorin + 2 H+ (R05807, EC 4.99.1.3). Catalysed by sirohydrochlorin cobaltochelatase: Haur_2923.
* Cobyrinate => Cob(II)yrinate a,c diamide. Cobyrinate + 2 L-Glutamine + 2 ATP + 2 H2O <=> Cob(II)yrinate a,c diamide + 2 L-Glutamate + 2 ADP + 2 Orthophosphate (R05815, EC 6.3.5.11). Catalysed by cobyrinic acid a,c-diamide synthase: Haur_2329.
* Hydrogenobyrinate => Hydrogenobyrinate a,c diamide. Hydrogenobyrinate + 2 L-Glutamine + 2 ATP + 2 H2O <=> Hydrogenobyrinate a,c diamide + 2 Orthophosphate + 2 L-Glutamate + 2 ADP (R05224, EC 6.3.5.9). Catalysed by cobyrinic acid a,c-diamide synthase: Haur_2329.
* Hydrogenobyrinate a,c diamide => Cob(II)yrinate a,c diamide. Hydrogenobyrinate a,c diamide + Cobalt ion + ATP + H2O <=> Cob(II)yrinate a,c diamide + Orthophosphate + ADP + H+ (R05227, EC 6.6.1.2). Catalysed by cobaltochelatase CobN: Haur_1059.
* Cob(I)yrinate a,c diamide => Adenosyl cobyrinate a,c diamide. Cob(I)yrinate a,c diamide + ATP <=> Adenosyl cobyrinate a,c diamide + Triphosphate (R05220, EC 2.5.1.17). Catalysed by cob(I)alamin adenosyltransferase: Haur_3694; cob(I)alamin adenosyltransferase: Haur_1060.
* Uroporphyrinogen I => Coproporphyrinogen I. Uroporphyrinogen I <=> Coproporphyrinogen I + 4 CO2 (R04972, EC 4.1.1.37). Catalysed by uroporphyrinogen decarboxylase: Haur_3546.
* Protoporphyrin => Magnesium protoporphyrin. ATP + Protoporphyrin + Magnesium cation + H2O <=> ADP + Orthophosphate + Magnesium protoporphyrin + 2 H+ (R03877, EC 6.6.1.1). Catalysed by magnesium chelatase subunit I: Haur_3097.
* Heme => Heme O. Heme + H2O + trans,trans-Farnesyl diphosphate <=> Heme O + Diphosphate (R07411, EC 2.5.1.141). Catalysed by heme o synthase: Haur_3708.
* Heme O => Heme A. Heme O + H2O + 2 Acceptor <=> Heme A + 2 Reduced acceptor (R07412, EC 1.17.99.9). Catalysed by heme a synthase: Haur_4285.
* Cob(I)alamin => Cobamide coenzyme. ATP + Cob(I)alamin <=> Triphosphate + Cobamide coenzyme (R01492, EC 2.5.1.17). Catalysed by cob(I)alamin adenosyltransferase: Haur_3694; cob(I)alamin adenosyltransferase: Haur_1060.
* Cobinamide => Adenosyl cobinamide. ATP + Cobinamide <=> Triphosphate + Adenosyl cobinamide (R07268, EC 2.5.1.17). Catalysed by cob(I)alamin adenosyltransferase: Haur_3694; cob(I)alamin adenosyltransferase: Haur_1060.

This pathway is Porphyrin metabolism - Herpetosiphon aurantiacus.
KEGG pathway hau00860
Class: Metabolism > Metabolism of cofactors and vitamins

Porphyrins are a group of chemical compounds with the backbone ring structure consisting of four linked pyrrole units. Metal complexes of porphyrins, as well as those of corrinoids with the one-carbon shorter ring structure, play important biological roles. They include iron-containing heme, magnesium-containing chlorophyll, nickel-containing coenzyme F430 and cobalt-containing cobamide (such as vitamin B12 coenzyme) as shown in this map.

## Modules complete in this genome
* Heme biosynthesis, plants and bacteria, glutamate => heme (M00121)
